# Coenzyme metabolism > chlorophyll metabolism > chlorophyll catabolism > PAO-phyllobilin pathway > magnesium dechelatase (SGR)

Organism: Asparagus officinalis
Source: MapMan bin assignment (PLAZA 5.0)

Genes assigned to this bin (2):
- evm.TU.AsparagusV1_01.1160.V1.1
- evm.TU.AsparagusV1_10.562.V1.1

Identifier: 7.13.2.5.1
Parent bin: Coenzyme metabolism > chlorophyll metabolism > chlorophyll catabolism > PAO-phyllobilin pathway
